Amd2
Organism: Mus musculus (translated from human by orthology)
Identifier: D3Z6H8
Protein name: S-adenosylmethionine decarboxylase proenzyme 2

Regulation collected from pathway and interaction resources:
Signalling regulators without a cited paper, each activates Amd2: Cnp, Nppc [KEGG]
Myc (Myc proto-oncogene protein) induces transcription of Amd2 [DoRothEA-A, HTRI, HTRIdb, RegNetwork, TRED, DoRothEA confidence A; PMID 12695333]
Binding partners, no direction known: Amd2 [BioGRID, DIP, HINT, HPRD, HuRI, Lit-BM-17; PMID 10378277, 1917972, 11583147, 11583148, 12600205, 19053272, 19209891, 19527050]